Fatty acid beta-oxidation in Mycobacterium ahvazicum

Class: Lipid metabolism. Proteins placed by automatic annotation (unreviewed entries).

Member: enoyl-CoA hydratase (EC 4.2.1.17). Genes: MAAFP003_1829 (A0A2K4Y8N5)
  a (3S)-3-hydroxyacyl-CoA = a (2E)-enoyl-CoA + H2O [RHEA:16105]
  a 4-saturated-(3S)-3-hydroxyacyl-CoA = a (3E)-enoyl-CoA + H2O [RHEA:20724]
Member: 3-hydroxyacyl-CoA dehydrogenase (EC 1.1.1.35). Genes: MAAFP003_4625 (A0A2K4YGL6)
  a (3S)-3-hydroxyacyl-CoA + NAD(+) = a 3-oxoacyl-CoA + NADH + H(+) [RHEA:22432]
Other members. Genes: MAAFP003_5290 (A0A2K4YIK4)
